Hexose metabolism in Toxostoma redivivum

Class: Carbohydrate metabolism. Proteins placed by automatic annotation (unreviewed entries).

Member: aldose 1-epimerase (EC 5.1.3.3). Genes: Galm (TOXRED_R08557, A0A7K5J489)
  alpha-D-glucose = beta-D-glucose [RHEA:10264]
  alpha-D-galactose = beta-D-galactose [RHEA:28675]
Member: hexokinase (EC 2.7.1.1); glucokinase (EC 2.7.1.2). Genes: Hk1 (TOXRED_R03358, A0A7K5ILS4), Hk2 (TOXRED_R02314, A0A7K5JER9)
  D-glucose + ATP = D-glucose 6-phosphate + ADP + H(+) [RHEA:17825]
  a D-hexose + ATP = a D-hexose 6-phosphate + ADP + H(+) [RHEA:22740]
  D-fructose + ATP = D-fructose 6-phosphate + ADP + H(+) [RHEA:16125]
Member: hexokinase (EC 2.7.1.1); glucokinase (EC 2.7.1.2). Genes: Hk3 (TOXRED_R13831, A0A7K5IJ57), Gck (TOXRED_R02226, A0A7K5IPY1)
  D-glucose + ATP = D-glucose 6-phosphate + ADP + H(+) [RHEA:17825]
  a D-hexose + ATP = a D-hexose 6-phosphate + ADP + H(+) [RHEA:22740]
  D-fructose + ATP = D-fructose 6-phosphate + ADP + H(+) [RHEA:16125]
  D-mannose + ATP = D-mannose 6-phosphate + ADP + H(+) [RHEA:11028]
